# RNA degradation - Halobacterium noricense
KEGG pathway hno03018
Organism: Halobacterium noricense (Prokaryotes > Archaea > Methanobacteriota > Halobacterium)
Derived from the reference map by orthology, which does not show that the pathway is active here.
Class: Genetic Information Processing > Folding, sorting and degradation

Genes
eno (LT974_10960): phosphopyruvate hydratase [K01689; EC 4.2.1.11]
LT974_00950: ribonuclease R [K12573; EC 3.1.13.1]
LT974_10930: ribonuclease J [K12574; EC 3.1.-.-]
dnaK (LT974_04810): molecular chaperone DnaK [K04043]
